ammonium transport

Organism: Salvia miltiorrhiza Bunge
Source: RedsageCyc enzyme list, placed on PMN pathways by enzyme name (computationally predicted pathway/genome database)

Identifier: PWY-5986
Pathway class: Nitrogen Compound Metabolism; Transport
Evidence in the reference record: experimental
References: PMID 17026539

Summary (from the reference record of this pathway):
Ammonium transport is necessary to transport ammonium from the soil into the root plasma. They play a role in making available ammonium for several metabolic processes, like the conversion of glycine to serine in the photorespiratory nitrogen cycle, deamination of pheylalanine, and degradation of amino acids. The protonated form of ammonium is the one that is available from the soil. It is common in the cytosol, mitochondria, vacoules and in the phloem and xylem of plants. Physiological studies have shown that there are two types of ammonium transporters, HAT and LAT i.e high and low affinity transporters in plants [PMID 1261225]. The expression of these transporters in shoots and roots indicate that they could be involved in intracellular transport within the plant in addition to transporting ammonium from the soil across the root plasma membrane [PMID 14701935]. These are transmembrane proteins belonging to ammonium transporter/methylamine permease/rhesus (AMT/MEP/Rh) protein family, present in all organisms [PMID 17026539].

Steps:
1. ammonium [out] => ammonium [in]
   enzyme: ammonium transporter, encoded by SMIL_00009451, SMIL_00008878, SMIL_00004957, SMIL_00004959, SMIL_00002633, SMIL_00013648, SMIL_00002770, SMIL_00023162

Genes (8): SMIL_00009451, SMIL_00008878, SMIL_00004957, SMIL_00004959, SMIL_00002633, SMIL_00013648, SMIL_00002770, SMIL_00023162
